Pyridoxal 5'-phosphate biosynthesis in Trichophyton equinum CBS 127.97

Class: Cofactor biosynthesis. Proteins placed by automatic annotation (unreviewed entries).

Member: pyridoxal 5'-phosphate synthase (glutamine hydrolyzing) (EC 4.3.3.6). Genes: TEQG_03436 (F2PRP7)
  aldehydo-D-ribose 5-phosphate + D-glyceraldehyde 3-phosphate + L-glutamine = pyridoxal 5'-phosphate + L-glutamate + phosphate + 3 H2O + H(+) [RHEA:31507]
